GMP biosynthesis in Klenkia soli

Class: Purine metabolism. Proteins placed by automatic annotation (unreviewed entries).

Sub-pathway: GMP from XMP (L-Gln route)
Step 1 of 1: GMP synthase (glutamine-hydrolyzing) (EC 6.3.5.2). Genes: guaA (SAMN05660199_00422, A0A1H0CVQ8)
  XMP + L-glutamine + ATP + H2O = GMP + L-glutamate + AMP + diphosphate + 2 H(+) [RHEA:11680]
